A KEGG organism pathway
Organism: Arachnia rubra (Prokaryotes > Bacteria > Actinomycetota > Arachnia)
Derived from the reference map by orthology, which does not show that the pathway is active here.

## Reactions
  D-Ornithine <=> (2R,4S)-2,4-Diaminopentanoate (R02461, EC 5.4.3.5). Catalysed by D-ornithine 4,5-aminomutase subunit beta: J5A65_10515; D-ornithine 4,5-aminomutase subunit alpha: J5A65_10520.
  (2R,4S)-2,4-Diaminopentanoate <=> 2-Amino-4-oxopentanoic acid. (2R,4S)-2,4-Diaminopentanoate + H2O + NAD+ <=> 2-Amino-4-oxopentanoic acid + Ammonia + NADH + H+ (R04200, EC 1.4.1.12, 1.4.1.26). Catalysed by 2,4-diaminopentanoate dehydrogenase: J5A65_10535.
  (2R,4S)-2,4-Diaminopentanoate <=> 2-Amino-4-oxopentanoic acid. (2R,4S)-2,4-Diaminopentanoate + NADP+ + H2O <=> 2-Amino-4-oxopentanoic acid + NADPH + Ammonia + H+ (R04201, EC 1.4.1.12). Catalysed by 2,4-diaminopentanoate dehydrogenase: J5A65_10535.
  L-Alanine <=> D-Alanine (R00401, EC 5.1.1.1). Catalysed by alanine racemase: alr (J5A65_02235).
  D-Alanine => D-Alanyl-D-alanine. ATP + 2 D-Alanine <=> ADP + Orthophosphate + D-Alanyl-D-alanine (R01150, EC 6.3.2.4). Catalysed by D-alanine-D-alanine ligase: J5A65_08615, J5A65_14950.
  D-Alanine => O-D-Alanyl-poly(ribitol phosphate). ATP + D-Alanine + Poly(ribitol phosphate) <=> AMP + Diphosphate + O-D-Alanyl-poly(ribitol phosphate) (R02718, EC 6.1.1.13). Catalysed by D-alanine--poly(phosphoribitol) ligase subunit 1: dltA (J5A65_14380); D-alanine--poly(phosphoribitol) ligase subunit 2: dltC (J5A65_14390).
  D-Glutamine => D-Glutamate. D-Glutamine + H2O <=> D-Glutamate + Ammonia (R01579, EC 3.5.1.2). Catalysed by phosphoribosylformylglycinamidine synthase subunit PurQ / glutaminase: purQ (J5A65_03035).
  D-Glutamate => UDP-N-acetylmuramoyl-L-alanyl-D-glutamate. ATP + UDP-N-acetylmuramoyl-L-alanine + D-Glutamate <=> ADP + Orthophosphate + UDP-N-acetylmuramoyl-L-alanyl-D-glutamate (R02783, EC 6.3.2.9). Catalysed by UDP-N-acetylmuramoylalanine--D-glutamate ligase: J5A65_06085.
  L-Glutamate <=> D-Glutamate (R00260, EC 5.1.1.3). Catalysed by glutamate racemase: J5A65_10150.
  D-Serine <=> Pyruvate. D-Serine <=> Pyruvate + Ammonia (R00221, EC 4.3.1.18). Catalysed by D-serine dehydratase: J5A65_11080.
  L-Ornithine <=> D-Ornithine (R00672, EC 5.1.1.12). Catalysed by ornithine racemase: J5A65_10505.
  D-Proline => 5-Aminopentanoate. 5-Aminopentanoate <=> D-Proline (R02825, EC 1.4.1.12). Catalysed by 2,4-diaminopentanoate dehydrogenase: J5A65_10535.
  LL-2,6-Diaminoheptanedioate <=> meso-2,6-Diaminoheptanedioate (R02735, EC 5.1.1.7). Catalysed by diaminopimelate epimerase: J5A65_08545.
  meso-2,6-Diaminoheptanedioate => L-Lysine. meso-2,6-Diaminoheptanedioate <=> L-Lysine + CO2 (R00451, EC 4.1.1.20). Catalysed by diaminopimelate decarboxylase: lysA (J5A65_08430).
  (2R,5S)-2,5-Diaminohexanoate => 2-Amino-5-oxohexanoate. (2R,5S)-2,5-Diaminohexanoate + H2O + NAD+ <=> 2-Amino-5-oxohexanoate + Ammonia + NADH + H+ (R04687, EC 1.4.1.12). Catalysed by 2,4-diaminopentanoate dehydrogenase: J5A65_10535.
  (2R,5S)-2,5-Diaminohexanoate => 2-Amino-5-oxohexanoate. (2R,5S)-2,5-Diaminohexanoate + H2O + NADP+ <=> 2-Amino-5-oxohexanoate + Ammonia + NADPH + H+ (R04688, EC 1.4.1.12). Catalysed by 2,4-diaminopentanoate dehydrogenase: J5A65_10535.

Name of this pathway: D-Amino acid metabolism - Arachnia rubra
KEGG pathway arub00470
Class: Metabolism > Metabolism of other amino acids
